MapMan bin: RNA processing > organelle machinery > RNA modification > C-to-U RNA editing > PPR-type RNA editing factor activities > RNA editing factor (CRR4)
Species: Brassica oleracea
Database: MapMan bin assignment (PLAZA 5.0)
Identifier: 16.11.3.3.4.56
Parent bin: RNA processing > organelle machinery > RNA modification > C-to-U RNA editing > PPR-type RNA editing factor activities

Genes assigned to this bin (1):
- BolC4t22254H
